Gut microbiome atlas model msp_0394: D-Arginine and D-ornithine metabolism
Organism: unclassified Parabacteroides (metagenomic species pangenome msp_0394)
3 reactions.
The model file names no subsystems; reactions are grouped by the subsystem or pathway that their identifiers have in BiGG, VMH, KEGG or MetaCyc, so a group may be only a fragment of its pathway.

- H2O + NADP + 2,4-Diaminopentanoate ⇌ NADPH + NH3 + H+ + 2-Amino-4-oxopentanoate in the cytosol. D-threo-2,4-diaminopentanoate:NADP+ oxidoreductase(phosphorylating) (EC 1.2.1.12, 1.4.1.12), no gene assigned.
- D-Ornithine + 2-Oxo acid ⇌ H+ + 2-Oxo-5-aminovalerate + D-Amino acid in the cytosol. D-Ornithine:2-oxoglutarate aminotransferase (EC 2.6.1.21), no gene assigned.
- D-Arginine + 2-Oxo acid ⇌ H+ + 2-Oxo-5-guanidinopentanoate + D-Amino acid in the cytosol. D-Arginine:2-oxoglutarate aminotransferase (EC 2.6.1.21), no gene assigned.